A KEGG organism pathway
Organism: Chlorocebus sabaeus (green monkey) (Eukaryotes > Animals > Mammals > Primates)
Derived from the reference map by orthology, which does not show that the pathway is active here.

Interactions and regulation (reference wiring, genes placed by orthology)
  CLTA group (CLTA, CLTB, CLTCL1, CLTC) binds AP2A2 group (AP2A2, AP2A1, AP2B1, AP2M1, AP2S1, 103234926 [AP2S1]).
  RAB3A binds RIMS1.
  STXBP1 binds STX1A group (STX1A, STX1B, STX3, STX2).
  STX1A group binds SNAP25.
  VAMP2/103221223 [VAMP2] binds STX1A group.
  Calcium cation binds SYT1.
  STX1A group binds VAMP2/103221223 [VAMP2].

Genes
  SLC6A3 (103214932): solute carrier family 6 member 3 [K05036]
  SLC1A3 (103215141): solute carrier family 1 member 3 [K05614]
  SLC18A1 (103215416): solute carrier family 18 member A1 [K08155]
  ATP6V1B2 (103215418): ATPase H+ transporting V1 subunit B2 [K02147]
  TCIRG1 (103215553): T-cell immune regulator 1, ATPase H+ transporting V0 subunit a3 [K02154]
  SLC18A3 (103215828): solute carrier family 18 member A3 [K14636]
  SLC18A2 (103216582): solute carrier family 18 member A2 [K08155]
  SLC6A12 (103218348): solute carrier family 6 member 12 [K05045]
  SLC6A13 (103218350): solute carrier family 6 member 13 [K05046]
  ATP6V1G1 (103218965): ATPase H+ transporting V1 subunit G1 [K02152]
  CLTA (103219194): clathrin light chain A [K04644]
  UNC13B (103219228): unc-13 homolog B [K15293]
  SLC1A1 (103219505): solute carrier family 1 member 1 [K05612]
  ATP6V1B1 (103220084): ATPase H+ transporting V1 subunit B1 [K02147]
  ATP6V1E2 (103220345): ATPase H+ transporting V1 subunit E2 [K02150]
  ATP6V1C2 (103220817): ATPase H+ transporting V1 subunit C2 [K02148]
  AP2M1 (103221144): adaptor related protein complex 2 mu 1 subunit [K11826]
  103221223: vesicle-associated membrane protein 2 [K13504]
  103221492: V-type proton ATPase 16 kDa proteolipid subunit-like [K02155]
  ATP6V1G2 (103221764): ATPase H+ transporting V1 subunit G2 [K02152]
  ATP6V1E1 (103222872): ATPase H+ transporting V1 subunit E1 [K02150]
  CLTCL1 (103223009): clathrin heavy chain like 1 [K04646]
  SLC1A7 (103224796): solute carrier family 1 member 7 [K05618]
  SLC6A9 (103224950): solute carrier family 6 member 9 [K05038]
  ATP6V0B (103224952): ATPase H+ transporting V0 subunit b [K03661]
  ATP6V0C (103226843): ATPase H+ transporting V0 subunit c [K02155]
  ATP6V1F (103226868): ATPase H+ transporting V1 subunit F [K02151]
  ATP6V0E2 (103227203): ATPase H+ transporting V0 subunit e2 [K02153]
  ATP6V0A4 (103227405): ATPase H+ transporting V0 subunit a4 [K02154]
  SLC6A11 (103228009): solute carrier family 6 member 11 [K05044]
  SLC6A1 (103228010): solute carrier family 6 member 1 [K05034]
  ATP6V1A (103228299): ATPase H+ transporting V1 subunit [K02145; EC 7.1.2.2]
  ATP6V1D (103229206): ATPase H+ transporting V1 subunit [K02149]
  ATP6V1G3 (103230366): ATPase H+ transporting V1 subunit G3 [K02152]
  DNM3 (103230583): dynamin 3 [K01528; EC 3.6.5.5]
  STX1B (103231186): syntaxin 1B [K08486]
  SLC6A2 (103233011): solute carrier family 6 member 2 [K05035]
  ATP6V0D1 (103233279): ATPase H+ transporting V0 subunit d1 [K02146]
  DNM2 (103233911): dynamin 2 [K23484; EC 3.6.5.5]
  SLC1A6 (103234051): solute carrier family 1 member 6 [K05617]
  UNC13A (103234148): unc-13 homolog A [K15293]
  RAB3A (103234170): RAB3A, member RAS oncogene family [K07882]
  CACNA1A (103234371): calcium voltage-gated channel subunit alpha1 [K04344]
  STX3 (103234845): syntaxin 3 [K08486]
  103234926: AP-2 complex subunit sigma-like [K11827]
  NAPA (103234945): NSF attachment protein alpha [K15296]
  SLC17A7 (103235034): solute carrier family 17 member 7 [K12302]
  AP2A2 (103235185): adaptor related protein complex 2 alpha 2 subunit [K11824]
  AP2S1 (103235522): adaptor related protein complex 2 sigma 1 subunit [K11827]
  AP2A1 (103235543): adaptor related protein complex 2 alpha 1 subunit [K11824]
  ATP6V1H (103236797): ATPase H+ transporting V1 subunit H [K02144]
  ATP6V0D2 (103237075): ATPase H+ transporting V0 subunit d2 [K02146]
  ATP6V1C1 (103237247): ATPase H+ transporting V1 subunit C1 [K02148]
  SLC1A2 (103237679): solute carrier family 1 member 2 [K05613]
  SYT1 (103238778): synaptotagmin 1 [K15290]
  SLC17A6 (103238798): solute carrier family 17 member 6 [K12302]
  SLC6A5 (103238874): solute carrier family 6 member 5 [K05038]
  SLC17A8 (103238934): solute carrier family 17 member 8 [K12302]
  ATP6V0A2 (103239340): ATPase H+ transporting V0 subunit a2 [K02154]
  STX2 (103239406): syntaxin 2 [K08486]
  CACNA1B (103239541): calcium voltage-gated channel subunit alpha1 [K04849]
  DNM1 (103239806): dynamin 1 [K01528; EC 3.6.5.5]
  STXBP1 (103239836): syntaxin binding protein 1 [K15292]
  VAMP2 (103242343): vesicle associated membrane protein 2 [K13504]
  SLC6A4 (103242661): solute carrier family 6 member 4 [K05037]
  AP2B1 (103242741): adaptor related protein complex 2 beta 1 subunit [K11825]
  CLTC (103242823): clathrin heavy chain [K04646]
  NSF (103243257): N-ethylmaleimide sensitive factor, vesicle fusing ATPase [K06027; EC 3.6.4.6]
  ATP6V0A1 (103243409): ATPase H+ transporting V0 subunit a1 [K02154]
  RIMS1 (103243917): regulating synaptic membrane exocytosis 1 [K15291]
  CPLX4 (103244200): complexin 4 [K15295]
  SLC6A7 (103244791): solute carrier family 6 member 7 [K05040]
  ATP6V0E1 (103244984): ATPase H+ transporting V0 subunit e1 [K02153]
  CPLX2 (103245019): complexin 2 [K15294]
  CLTB (103245028): clathrin light chain B [K04645]
  CPLX3 (103245327): complexin 3 [K15295]
  UNC13C (103245596): unc-13 homolog C [K15293]
  SLC32A1 (103246166): solute carrier family 32 member 1 [K15015]
  SNAP25 (103246502): synaptosome associated protein 25 [K18211]
  CPLX1 (103246513): complexin 1 [K15294]
  STX1A (103246629): syntaxin 1A [K04560]

Compounds on the reference map, across all species
ATP; L-Glutamate; Glycine; Calcium cation; H+; 4-Aminobutanoate; Histamine; L-Noradrenaline; Serotonin; Acetylcholine; Dopamine; Leu-enkephalin

The pathway described above: Synaptic vesicle cycle - Chlorocebus sabaeus (green monkey)
KEGG pathway csab04721
Class: Organismal Systems > Nervous system

Communication between neurons is mediated by the release of neurotransmitter from synaptic vesicles (SVs). At the nerve terminal, SVs cycle through repetitive episodes of exocytosis and endocytosis. SVs are filled with neurotransmitters by active transport. The loaded SVs are then docked at a specialized region of the presynaptic plasma membrane known as the active zone, where they undergo a priming reaction. Upon arrival of an action potential, Ca2+ enters through voltage-gated channels and neurotransmitter is released by exocytosis, usually in less than a millisecond. After fusion, the vesicle is retrieved by endocytosis and reloaded for another round of exocytosis.

Related pathways
  Endocytosis; Glutamatergic synapse; Cholinergic synapse; Serotonergic synapse; GABAergic synapse; Dopaminergic synapse
